Organism: Jhaorihella thermophila. Proteins placed by automatic annotation (unreviewed entries).

Sub-pathway: 2-oxobutanoate from L-threonine
Step 1 of 1: threonine ammonia-lyase (EC 4.3.1.19). Genes: ilvA (SAMN05421751_106148, A0A1H5VPJ0)
  L-threonine = 2-oxobutanoate + NH4(+) [RHEA:22108]

Sub-pathway: 2-oxobutanoate from pyruvate
Step 1 of 3: (R)-citramalate synthase (EC 2.3.3.21). Genes: SAMN05421751_101229 (A0A1H5RXR5)
  pyruvate + acetyl-CoA + H2O = (3R)-citramalate + CoA + H(+) [RHEA:19045]

Sub-pathway: L-isoleucine from 2-oxobutanoate
Step 1 of 4: acetolactate synthase (EC 2.2.1.6). Genes: SAMN05421751_102175 (A0A1H5TAT4), SAMN05421751_102176 (A0A1H5TCX9)
  2 pyruvate + H(+) = (2S)-2-acetolactate + CO2 [RHEA:25249]
Step 2 of 4: ketol-acid reductoisomerase (NADP(+)) (EC 1.1.1.86); ketol-acid reductoisomerase [NAD(P)(+)] (EC 1.1.1.383). Genes: ilvC (SAMN05421751_10977, A0A1H5WXT6)
  (2R)-2,3-dihydroxy-3-methylbutanoate + NADP(+) = (2S)-2-acetolactate + NADPH + H(+) [RHEA:22068]
  (2R,3R)-2,3-dihydroxy-3-methylpentanoate + NADP(+) = (S)-2-ethyl-2-hydroxy-3-oxobutanoate + NADPH + H(+) [RHEA:13493]
Step 3 of 4: dihydroxy-acid dehydratase (EC 4.2.1.9). Genes: ilvD (SAMN05421751_10458, A0A1H5UJA2)
  (2R)-2,3-dihydroxy-3-methylbutanoate = 3-methyl-2-oxobutanoate + H2O [RHEA:24809]
  (2R,3R)-2,3-dihydroxy-3-methylpentanoate = (S)-3-methyl-2-oxopentanoate + H2O [RHEA:27694]
Step 4 of 4: branched-chain-amino-acid transaminase (EC 2.6.1.42). Genes: ilvE (SAMN05421751_104144, A0A1H5ULQ0)
  L-valine + 2-oxoglutarate = 3-methyl-2-oxobutanoate + L-glutamate [RHEA:24813]
  L-isoleucine + 2-oxoglutarate = (S)-3-methyl-2-oxopentanoate + L-glutamate [RHEA:24801]
  L-leucine + 2-oxoglutarate = 4-methyl-2-oxopentanoate + L-glutamate [RHEA:18321]

Pathway: L-isoleucine biosynthesis (amino-acid biosynthesis) in Jhaorihella thermophila.
